EMBL GEMs Haloactinobacterium album DSM 21368: Murein Biosynthesis
Organism: Haloactinobacterium album DSM 21368
12 reactions and 4 genes.
The model file names no subsystems; reactions are grouped by the subsystem or pathway that their identifiers have in BiGG, VMH, KEGG or MetaCyc, so a group may be only a fragment of its pathway.

- H2O + Two linked disacharide pentapeptide and tripeptide murein units (uncrosslinked, middle of chain) -> D-Alanine + Two linked disacharide tetrapeptide and tripeptide murein units (uncrosslinked, middle of chain) in the periplasm. Murein D,D-carboxypeptidase (murein5p3p) (periplasm) (EC 3.4.16.4), encoded by WP_089774355.1.
- H2O + Two linked disacharide tetrapeptide and tripeptide murein units (uncrosslinked, middle of chain) -> D-Alanine + Two linked disacharide tripeptide murein units (uncrosslinked, middle of chain) in the periplasm. Murein L,D-carboxypeptidase (murein4p3p) (periplasm) (EC 3.4.17.13), no gene assigned.
- 2 Undecaprenyl-diphospho-N-acetylmuramoyl-(N-acetylglucosamine)-L-ala-D-glu-meso-2,6-diaminopimeloyl-D-ala-D-ala [cytosol] -> 2 H+ [cytosol] + 2 Undecaprenyl diphosphate [cytosol] + Two linked disacharide pentapeptide murein units (uncrosslinked, middle of chain) [periplasm]. Murein polymerizing transglycosylase, encoded by WP_089771900.1 or WP_089773689.1.
- Two linked disacharide pentapeptide murein units (uncrosslinked, middle of chain) -> D-Alanine + Two disacharide linked murein units, pentapeptide crosslinked tetrapeptide (A2pm->D-ala) (middle of chain) in the periplasm. Murein crosslinking transpeptidase 1A:(A2pm->D-ala) (periplasm), encoded by WP_089773826.1.
- H2O + Two disacharide linked murein units, pentapeptide crosslinked tetrapeptide (A2pm->D-ala) (middle of chain) -> D-Alanine + Two disacharide linked murein units, tetrapeptide corsslinked tetrapeptide (A2pm->D-ala) (middle of chain) in the periplasm. Murein D,D-carboxypeptidase (murein5px4p) (periplasm) (EC 3.4.16.4), encoded by WP_089774355.1.
- Two linked disacharide pentapeptide murein units (uncrosslinked, middle of chain) -> D-Alanyl-D-alanine + Two disacharide linked murein units, pentapeptide corsslinked tripeptide (A2pm->A2pm) (middle of chain) in the periplasm. Murein crosslinking transpeptidase 1B:(A2pm->A2pm) (periplasm), encoded by WP_089773826.1.
- H2O + Two linked disacharide pentapeptide murein units (uncrosslinked, middle of chain) -> D-Alanine + Two linked disacharide pentapeptide and tetrapeptide murein units (uncrosslinked, middle of chain) in the periplasm. Murein D,D-carboxypeptidase (murein5p5p) (periplasm) (EC 3.4.16.4), encoded by WP_089774355.1.
- H2O + Two linked disacharide pentapeptide and tetrapeptide murein units (uncrosslinked, middle of chain) -> D-Alanine + Two linked disacharide tetrapeptide murein units (uncrosslinked, middle of chain) in the periplasm. Murein D,D-carboxypeptidase (murein5p4p) (periplasm) (EC 3.4.16.4), encoded by WP_089774355.1.
- H2O + Two linked disacharide tetrapeptide murein units (uncrosslinked, middle of chain) -> D-Alanine + Two linked disacharide tetrapeptide and tripeptide murein units (uncrosslinked, middle of chain) in the periplasm. Murein L,D-carboxypeptidase (murein4p4p) (periplasm) (EC 3.4.17.13), no gene assigned.
- Undecaprenyl-diphospho-N-acetylmuramoyl-(N-acetylglucosamine)-L-ala-D-glu-meso-2,6-diaminopimeloyl-D-ala-D-ala [cytosol] + Two linked disacharide pentapeptide murein units (uncrosslinked, middle of chain) [periplasm] -> H+ [cytosol] + Undecaprenyl diphosphate [cytosol] + Three linked disacharide pentapeptide murein units (uncrosslinked, middle of chain) [periplasm]. Murein polymerizing transglycosylase 2 (three linked units), no gene assigned.
- Three linked disacharide pentapeptide murein units (uncrosslinked, middle of chain) -> 2 D-Alanine + Three disacharide linked murein units (pentapeptide crosslinked tetrapeptide (A2pm->D-ala) tetrapeptide corsslinked tetrapeptide (A2pm->D-ala)) (middle of chain) in the periplasm. Murein crosslinking transpeptidase 1A:(A2pm->D-ala) (periplasm), encoded by WP_089773826.1.
- H2O + Three disacharide linked murein units (pentapeptide crosslinked tetrapeptide (A2pm->D-ala) tetrapeptide corsslinked tetrapeptide (A2pm->D-ala)) (middle of chain) -> D-Alanine + Three disacharide linked murein units (tetrapeptide crosslinked tetrapeptide (A2pm->D-ala) & tetrapeptide corsslinked tetrapeptide (A2pm->D-ala)) (middle of chain) in the periplasm. Murein D,D-carboxypeptidase (murein5px4px4p) (periplasm) (EC 3.4.16.4), encoded by WP_089774355.1.